Organism: Ostreococcus lucimarinus
Source: MapMan bin assignment (Mercator4 X4, Ensembl Plants 39)

Alpha subunit (1):
OSTLU_30915

Beta subunit (1):
- OSTLU_31367 (hypothetical protein)

MapMan bin: Cellular respiration > tricarboxylic acid cycle > succinyl-CoA ligase dimer
Identifier: 2.3.5
Parent bin: Cellular respiration > tricarboxylic acid cycle
Child terms with annotated genes: Cellular respiration > tricarboxylic acid cycle > succinyl-CoA ligase dimer > alpha subunit (1); Cellular respiration > tricarboxylic acid cycle > succinyl-CoA ligase dimer > beta subunit (1)
